Pentose phosphate pathway in Advenella kashmirensis W13003

Class: Carbohydrate degradation. Proteins placed by automatic annotation (unreviewed entries).

Sub-pathway: D-ribose 5-phosphate from D-ribulose 5-phosphate (non-oxidative stage)
Step 1 of 1: ribose-5-phosphate isomerase (EC 5.3.1.6). Genes: rpiA (W822_21450, V8QMW6)
  aldehydo-D-ribose 5-phosphate = D-ribulose 5-phosphate [RHEA:14657]

Sub-pathway: D-glyceraldehyde 3-phosphate and beta-D-fructose 6-phosphate from D-ribose 5-phosphate and D-xylulose 5-phosphate (non-oxidative stage)
Step 2 of 3: transaldolase (EC 2.2.1.2). Genes: tal (W822_19130, V8QPU5)
  D-sedoheptulose 7-phosphate + D-glyceraldehyde 3-phosphate = D-erythrose 4-phosphate + beta-D-fructose 6-phosphate [RHEA:17053]
